Pathway: Polyketide sugar unit biosynthesis - Pollutimonas sp. M17
KEGG pathway poll00523
Organism: Pollutimonas sp. M17 (Prokaryotes > Bacteria > Betaproteobacteria > Pollutimonas)
The steps and any description are KEGG's general ones. This genome's genes are matched to them by orthology.
Class: Metabolism > Metabolism of terpenoids and polyketides

## dTDP-L-Rha biosynthesis, Glc-1P => dTDP-L-Rha (module M00793, complete in this genome)
(1) D-Glucose 1-phosphate => dTDP-glucose. dTTP + D-Glucose 1-phosphate <=> Diphosphate + dTDP-glucose (R02328, EC 2.7.7.24). Catalysed by glucose-1-phosphate thymidylyltransferase: rfbA (OEG81_01515).
(2) dTDP-glucose => dTDP-4-oxo-6-deoxy-D-glucose. dTDP-glucose <=> dTDP-4-oxo-6-deoxy-D-glucose + H2O (R06513, EC 4.2.1.46). Catalysed by dTDP-glucose 4,6-dehydratase: rffG (OEG81_00960).
(3) dTDP-4-oxo-6-deoxy-D-glucose <=> dTDP-4-dehydro-beta-L-rhamnose (R06514, EC 5.1.3.13). Catalysed by dTDP-4-dehydrorhamnose 3,5-epimerase: rfbC (OEG81_00865), rfbC (OEG81_01510), OEG81_06735.
(4) dTDP-4-dehydro-beta-L-rhamnose => dTDP-L-rhamnose. dTDP-L-rhamnose + NADP+ <=> dTDP-4-dehydro-beta-L-rhamnose + NADPH + H+ (R02777, EC 1.1.1.133). Catalysed by dTDP-4-dehydrorhamnose reductase: rfbD (OEG81_00870), rfbD (OEG81_01520).

## Compounds on the reference map, across all species
D-Glucose 1-phosphate; dTDP-4-dehydro-beta-L-rhamnose; dTDP-glucose; dTDP-6-deoxy-beta-L-talose; dTDP-L-rhamnose; dTDP-4-amino-4,6-dideoxy-D-glucose; dTDP-D-glucuronate; dTDP-3,4-dioxo-2,6-dideoxy-D-glucose; dTDP-D-fucose; dTDP-4-dimethylamino-4,6-dideoxy-5-C-methyl-D-allose; dTDP-4-oxo-5-C-methyl-L-rhamnose; dTDP-4-amino-4,6-dideoxy-5-C-methyl-D-allose; dTDP-4-oxo-6-deoxy-D-glucose; dTDP-3-oxo-6-deoxy-D-glucose; dTDP-3-oxo-4,6-dideoxy-D-glucose; dTDP-3-amino-3,4,6-trideoxy-D-glucose; dTDP-D-desosamine; dTDP-6-deoxy-D-allose; dTDP-3-methyl-4-oxo-2,6-dideoxy-L-allose; dTDP-L-mycarose; Maltol; dTDP-L-megosamine; dTDP-L-olivose; dTDP-L-oleandrose; dTDP-4-oxo-2,6-dideoxy-D-glucose; dTDP-3-amino-3,6-dideoxy-D-glucose; dTDP-4-oxo-6-deoxy-D-allose; dTDP-4-oxo-2,6-dideoxy-L-mannose; dTDP-4-oxo-2,6-dideoxy-D-allose; dTDP-D-mycaminose; dTDP-3-amino-2,3,6-trideoxy-4-keto-D-glucose; dTDP-5-dimethyl-L-lyxose; dTDP-3-oxo-2,6-dideoxy-D-glucose; dTDP-2,6-dideoxy-D-kanosamine; dTDP-D-angolosamine; dTDP-4-oxo-2,3,6-trideoxy-D-glucose; dTDP-4-amino-2,3,4,6-tetradeoxy-D-glucose; dTDP-D-forosamine; dTDP-3-methyl-4-oxo-2,6-dideoxy-D-glucose; dTDP-3-amino-3,6-dideoxy-alpha-D-galactopyranose; dTDP-3-dimethylamino-3,6-dideoxy-alpha-D-galactopyranose; dTDP-3-dehydro-6-deoxy-alpha-D-galactopyranose; dTDP-3-acetamido-3,6-dideoxy-alpha-D-galactopyranose; dTDP-alpha-D-fucofuranose; dTDP-3-O-methyl-4-oxo-2,6-dideoxy-L-mannose; dTDP-3-N,N-dimethylamino-2,3,6-trideoxy-4-keto-D-glucose; dTDP-3-N,N-dimethylamino-4-oxo-2,3,6-trideoxy-L-allose; dTDP-4-hydroxyamino-4,6-dideoxy-alpha-D-glucose; dTDP-4-deoxy-4-thio-alpha-D-digitoxose; dTDP-3-O-methyl-beta-L-rhamnose; dTDP-4-oxo-alpha-D-xylose; dTDP-4-oxo-2-deoxy-alpha-D-pentos-2-ene; dTDP-4-oxo-2-deoxy-beta-L-xylose; dTDP-4-amino-2,4-dideoxy-beta-L-xylose; dTDP-4-methylamino-2,4-dideoxy-beta-L-xylose; dTDP-4-ethylamino-3-O-methyl-2,4-dideoxy-L-threo-pentopyranose; dTDP-3-methyl-4-oxo-alpha-D-ribopyranose; dTDP-madurosamine

## Modules complete in this genome
- dTDP-L-Rha biosynthesis, Glc-1P => dTDP-L-Rha (M00793)

## Related pathways
- Novobiocin biosynthesis; Amino sugar and nucleotide sugar metabolism; Streptomycin biosynthesis
